Fructose and mannose metabolism in Jutongia huaianensis
Subsystem of 2763668.3 (emmamglass/ProbioticsAndWomensHealth), a genome-scale metabolic model of Jutongia huaianensis. It holds 10 reactions and 16 genes.
The model file names no subsystems; reactions are grouped by the subsystem or pathway that their identifiers have in BiGG, VMH, KEGG or MetaCyc, so a group may be only a fragment of its pathway.
Identifiers like rum:CK1_06230 are KEGG genes, often of other species, which seem to stand in for this genome's matching genes.

- D-Mannose1-phosphate + GTP -> GDP-mannose + PPi in the cytosol. Mannose-1-Phosphate Guanylyltransferase (EC 2.7.7.13), encoded by rum:CK1_06230 or ful:C4N20_04100.
- Levan + H2O <-> D-Fructose in the cytosol. beta-D-Fructan fructohydrolase (EC 3.2.1.80), encoded by lpap:LBPC_0342 or cpat:CLPA_c07400.
- ATP + D-Fructose <-> ADP + H+ + 6-O-phosphonato-beta-D-fructofuranose in the cytosol. ATP:D-fructose 6-phosphotransferase (EC 2.7.1.1, 2.7.1.4), encoded by cthm:CFE_0367 or cew:EKH84_03135.
- 6-O-phosphonato-beta-D-fructofuranose + PPi <-> Phosphate + H+ + 1,6-di-O-phosphonato-beta-D-fructofuranose in the cytosol. Diphosphate:Beta-D-Fructose-6-Phosphate 1-Phosphotransferase (EC 2.7.1.90), encoded by csh:Closa_0173 or esu:EUS_26270.
- D-fructose-1-phosphate <-> D-Glyceraldehyde + Glycerone-phosphate in the cytosol. D-Fructose 1-phosphate D-glyceraldehyde-3-phosphate-lyase (EC 4.1.2.13), encoded by rch:RUM_09960 or htl:HPTL_0834.
- L-Fuculose1-phosphate <-> Glycerone-phosphate + L-Lactaldehyde in the cytosol. L-Fuculose-1-Phosphate Lactaldehyde-Lyase (EC 4.1.2.17), encoded by arf:AR1Y2_0216.
- D-Allose 6-phosphate <-> Allulose 6-phosphate in the cytosol. D-Allose-6-Phosphate Aldose-Ketose-Isomerase (EC 5.3.1.-), encoded by bprl:CL2_22070 or bhan:CGC63_02610.
- D-Mannitol + Protein N-pros-phosphohistidine <-> 1-O-phosphonato-D-mannitol + Protein histidine in the cytosol. Protein-N(pai)-phosphohistidine:sugar N(pai)-phosphotransferase (EC 2.7.1.69), encoded by dat:HRM2_08670.
- L-Fucose <-> L-Fuculose in the cytosol. L-Fucose Aldose-Ketose-Isomerase (EC 5.3.1.25, 5.3.1.3), encoded by mfun:GXM21_06440.
- L-Rhamnulose + ATP <-> L-Rhamnulose 1-phosphate + ADP + H+ in the cytosol. ATP:L-rhamnulose 1-phosphotransferase (EC 2.7.1.5), encoded by rto:RTO_10560.